Organism: Mycolicibacterium obuense. Proteins placed by automatic annotation (unreviewed entries).

Sub-pathway: (R)-pantoate from 3-methyl-2-oxobutanoate
Step 1 of 2: 3-methyl-2-oxobutanoate hydroxymethyltransferase (EC 2.1.2.11). Genes: panB (WN67_09725, A0A0J6VYT4)
  (6R)-5,10-methylene-5,6,7,8-tetrahydrofolate + 3-methyl-2-oxobutanoate + H2O = 2-dehydropantoate + (6S)-5,6,7,8-tetrahydrofolate [RHEA:11824]

Sub-pathway: beta-alanine from L-aspartate
Step 1 of 1: aspartate 1-decarboxylase (EC 4.1.1.11). Genes: panD (WN67_01630, A0A0J6W786)
  L-aspartate + H(+) = beta-alanine + CO2 [RHEA:19497]

Sub-pathway: (R)-pantothenate from (R)-pantoate and beta-alanine
Step 1 of 1: pantoate--beta-alanine ligase (AMP-forming) (EC 6.3.2.1). Genes: panC (WN67_09855, A0A0M2JZQ6)
  (R)-pantoate + beta-alanine + ATP = (R)-pantothenate + AMP + diphosphate + H(+) [RHEA:10912]

Pathway: (R)-pantothenate biosynthesis (cofactor biosynthesis) in Mycolicibacterium obuense.
